Vesicle trafficking > post-Golgi trafficking > vesicle tethering > RAB-GTPase membrane association > RAB-GDI displacement factor (GDF) activities > H-class Rab-GDF protein
Calamus simplicifolius, MapMan bin assignment (PLAZA 5.0)

Identifier: 22.3.4.4.3.3
Parent bin: Vesicle trafficking > post-Golgi trafficking > vesicle tethering > RAB-GTPase membrane association > RAB-GDI displacement factor (GDF) activities

Genes assigned to this bin (2):
- CALSI_Maker00020146
- CALSI_Maker00001440
